A KEGG organism pathway
Organism: Methanogenic archaeon ISO4-H5 (Prokaryotes > Archaea > Thermoplasmatota > unclassified Thermoplasmata)
The steps and any description are KEGG's general ones. This genome's genes are matched to them by orthology.

Reaction sequence 1 (genes listed for only part of it):
(1) GTP => 2,5-Diamino-6-(5-phospho-D-ribosylamino)pyrimidin-4(3H)-one. Reaction R00425. No gene is listed for this step.
(2) 2,5-Diamino-6-(5-phospho-D-ribosylamino)pyrimidin-4(3H)-one => 2,5-Diamino-6-(5-phospho-D-ribitylamino)pyrimidin-4(3H)-one. 2,5-Diamino-6-(5-phospho-D-ribosylamino)pyrimidin-4(3H)-one + NADH + H+ <=> 2,5-Diamino-6-(5-phospho-D-ribitylamino)pyrimidin-4(3H)-one + NAD+ (R09375, EC 1.1.1.302). Catalysed by 2,5-diamino-6-(ribosylamino)-4(3H)-pyrimidinone 5'-phosphate reductase: AR505_1602. Alternatively: 2,5-Diamino-6-(5-phospho-D-ribosylamino)pyrimidin-4(3H)-one + NADPH + H+ <=> 2,5-Diamino-6-(5-phospho-D-ribitylamino)pyrimidin-4(3H)-one + NADP+ (R09376, EC 1.1.1.302). Catalysed by 2,5-diamino-6-(ribosylamino)-4(3H)-pyrimidinone 5'-phosphate reductase: AR505_1602.
(3) 2,5-Diamino-6-(5-phospho-D-ribitylamino)pyrimidin-4(3H)-one => 5-Amino-6-(5'-phospho-D-ribitylamino)uracil. Reaction R09377. No gene is listed for this step.
(4) 5-Amino-6-(5'-phospho-D-ribitylamino)uracil => 5-Amino-6-(1-D-ribitylamino)uracil. Reaction R07280. No gene is listed for this step.
(5) New starting compound: D-Ribulose 5-phosphate => L-3,4-Dihydroxybutan-2-one 4-phosphate. D-Ribulose 5-phosphate <=> L-3,4-Dihydroxybutan-2-one 4-phosphate + Formate (R07281, EC 4.1.99.12). Catalysed by 3,4-dihydroxy 2-butanone 4-phosphate synthase: AR505_1180.
(6) 5-Amino-6-(1-D-ribitylamino)uracil + L-3,4-Dihydroxybutan-2-one 4-phosphate => 6,7-Dimethyl-8-(D-ribityl)lumazine. 5-Amino-6-(1-D-ribitylamino)uracil + L-3,4-Dihydroxybutan-2-one 4-phosphate <=> 6,7-Dimethyl-8-(D-ribityl)lumazine + 2 H2O + Orthophosphate (R04457, EC 2.5.1.78). Catalysed by 6,7-dimethyl-8-ribityllumazine synthase: AR505_1183.
(7) 6,7-Dimethyl-8-(D-ribityl)lumazine => Riboflavin. 2 6,7-Dimethyl-8-(D-ribityl)lumazine <=> Riboflavin + 5-Amino-6-(1-D-ribitylamino)uracil (R00066, EC 2.5.1.9). Catalysed by riboflavin synthase: AR505_1182.
(8) Riboflavin => FMN. Reaction R00549. No gene is listed for this step.
(9) FMN => FAD. ATP + FMN <=> Diphosphate + FAD (R00161, EC 2.7.7.2). Catalysed by FAD synthetase: AR505_1181.

Further reactions:
  Riboflavin => FMN. CTP + Riboflavin <=> CDP + FMN (R08574, EC 2.7.1.161). Catalysed by riboflavin kinase, archaea type: AR505_1679.
  Dimethylallyl phosphate + Reduced FMN => Prenylated FMNH2. Dimethylallyl phosphate + Reduced FMN <=> Prenylated FMNH2 + Orthophosphate (R11225, EC 2.5.1.129). Catalysed by flavin prenyltransferase: AR505_0969.
  Prenol => Dimethylallyl phosphate. Prenol + ATP <=> Dimethylallyl phosphate + ADP (R12897, EC 2.7.1.-). Catalysed by hydroxyethylthiazole kinase: AR505_0644.

This pathway is Riboflavin metabolism - Methanogenic archaeon ISO4-H5.
KEGG pathway marc00740
Class: Metabolism > Metabolism of cofactors and vitamins
